MapMan bin: Solute transport > carrier-mediated transport > APC superfamily > cation:chloride co-transporter (CCC)
Species: Dioscorea dumetorum
Database: MapMan bin assignment (PLAZA 5.0)
Identifier: 24.2.3.9
Parent bin: Solute transport > carrier-mediated transport > APC superfamily

Genes assigned to this bin (1):
- DDU775G0321
